Organism: Dasyornis broadbenti. Proteins placed by automatic annotation (unreviewed entries).

Member: long-chain-acyl-CoA dehydrogenase (EC 1.3.8.8). Genes: Acadl (DASBRO_R10944, A0A7K6I703)
  hexanoyl-CoA + oxidized [electron-transfer flavoprotein] + H(+) = (2E)-hexenoyl-CoA + reduced [electron-transfer flavoprotein] [RHEA:43464]
  oxidized [electron-transfer flavoprotein] + hexadecanoyl-CoA + H(+) = (2E)-hexadecenoyl-CoA + reduced [electron-transfer flavoprotein] [RHEA:43448]
  tetradecanoyl-CoA + oxidized [electron-transfer flavoprotein] + H(+) = (2E)-tetradecenoyl-CoA + reduced [electron-transfer flavoprotein] [RHEA:47316]
  dodecanoyl-CoA + oxidized [electron-transfer flavoprotein] + H(+) = (2E)-dodecenoyl-CoA + reduced [electron-transfer flavoprotein] [RHEA:47296]
  decanoyl-CoA + oxidized [electron-transfer flavoprotein] + H(+) = (2E)-decenoyl-CoA + reduced [electron-transfer flavoprotein] [RHEA:48176]
  octanoyl-CoA + oxidized [electron-transfer flavoprotein] + H(+) = (2E)-octenoyl-CoA + reduced [electron-transfer flavoprotein] [RHEA:48180]
  eicosanoyl-CoA + oxidized [electron-transfer flavoprotein] + H(+) = (2E)-eicosenoyl-CoA + reduced [electron-transfer flavoprotein] [RHEA:47236]
  oxidized [electron-transfer flavoprotein] + (9Z)-octadecenoyl-CoA + H(+) = (2E,9Z)-octadecadienoyl-CoA + reduced [electron-transfer flavoprotein] [RHEA:47300]
  octadecanoyl-CoA + oxidized [electron-transfer flavoprotein] + H(+) = (2E)-octadecenoyl-CoA + reduced [electron-transfer flavoprotein] [RHEA:47240]
  a long-chain 2,3-saturated fatty acyl-CoA + oxidized [electron-transfer flavoprotein] + H(+) = a long-chain (2E)-enoyl-CoA + reduced [electron-transfer flavoprotein] [RHEA:17721]
  (5Z)-tetradecenoyl-CoA + oxidized [electron-transfer flavoprotein] + H(+) = (2E,5Z)-tetradecadienoyl-CoA + reduced [electron-transfer flavoprotein] [RHEA:47448]
  docosanoyl-CoA + oxidized [electron-transfer flavoprotein] + H(+) = (2E)-docosenoyl-CoA + reduced [electron-transfer flavoprotein] [RHEA:47228]
  tetracosanoyl-CoA + oxidized [electron-transfer flavoprotein] + H(+) = (2E)-tetracosenoyl-CoA + reduced [electron-transfer flavoprotein] [RHEA:47232]
Member: medium-chain acyl-CoA dehydrogenase (EC 1.3.8.7). Genes: Acadm_0 (DASBRO_R14860, A0A7K6HMD5), Acadm_1 (DASBRO_R04555, A0A7K6HX03)
  hexanoyl-CoA + oxidized [electron-transfer flavoprotein] + H(+) = (2E)-hexenoyl-CoA + reduced [electron-transfer flavoprotein] [RHEA:43464]
  tetradecanoyl-CoA + oxidized [electron-transfer flavoprotein] + H(+) = (2E)-tetradecenoyl-CoA + reduced [electron-transfer flavoprotein] [RHEA:47316]
  oxidized [electron-transfer flavoprotein] + hexadecanoyl-CoA + H(+) = (2E)-hexadecenoyl-CoA + reduced [electron-transfer flavoprotein] [RHEA:43448]
  dodecanoyl-CoA + oxidized [electron-transfer flavoprotein] + H(+) = (2E)-dodecenoyl-CoA + reduced [electron-transfer flavoprotein] [RHEA:47296]
  a medium-chain 2,3-saturated fatty acyl-CoA + oxidized [electron-transfer flavoprotein] + H(+) = a medium-chain (2E)-enoyl-CoA + reduced [electron-transfer flavoprotein] [RHEA:14477]
  pentanoyl-CoA + oxidized [electron-transfer flavoprotein] + H(+) = (2E)-pentenoyl-CoA + reduced [electron-transfer flavoprotein] [RHEA:43456]
  decanoyl-CoA + oxidized [electron-transfer flavoprotein] + H(+) = (2E)-decenoyl-CoA + reduced [electron-transfer flavoprotein] [RHEA:48176]
  octanoyl-CoA + oxidized [electron-transfer flavoprotein] + H(+) = (2E)-octenoyl-CoA + reduced [electron-transfer flavoprotein] [RHEA:48180]

Pathway: mitochondrial fatty acid beta-oxidation (lipid metabolism) in Dasyornis broadbenti.
